Heme O biosynthesis in Heyndrickxia ginsengihumi

Class: Porphyrin-containing compound metabolism. Proteins placed by automatic annotation (unreviewed entries).

Sub-pathway: heme O from protoheme
Step 1 of 1: heme o synthase (EC 2.5.1.141). Genes: ctaB (G4D61_01700, A0A6M0P2B5)
  heme b + (2E,6E)-farnesyl diphosphate + H2O = Fe(II)-heme o + diphosphate [RHEA:28070]
